A KEGG organism pathway
Organism: Singulisphaera acidiphila (Prokaryotes > Bacteria > Planctomycetota > Singulisphaera)
Projected from a reference pathway through KEGG orthologs, so not all of it need apply to this organism.

Interactions and regulation (reference wiring, genes placed by orthology)
  Key: -> activation, -| inhibition, => induced expression, =| repressed expression, --- binding, -+- dissociation, ..> indirect effect, -/- lost interaction, ... state change.
  Orthophosphate is linked to Sinac_5408 [phoR] (relation type not given)
  Sinac_5408 [phoR] -> Sinac_5403 [phoB]; Sinac_7219 [phoB1] (phosphorylation)
  Sinac_5403 [phoB] => Sinac_0276 [ALP]
  Sinac_7219 [phoB1] => Sinac_0276 [ALP]; Sinac_0891 [phoD]/Sinac_7244 [phoD]
  Sinac_4445 [cpxR] => Sinac_4277 [degP] group (Sinac_4277 [degP], Sinac_1562 [degP], Sinac_0451 [degP], Sinac_6094 [degP], Sinac_5079 [degP], Sinac_5148 [degP], Sinac_6470 [degP], Sinac_7566 [degP], Sinac_6514 [degP], Sinac_6779 [degP], Sinac_0780 [degP], Sinac_0130 [degP])
  Sinac_2566 [csrA] group (Sinac_2566 [csrA], Sinac_1709 [csrA], Sinac_2533 [csrA], Sinac_5256 [csrA], Sinac_5257 [csrA], Sinac_5351 [csrA], Sinac_5402 [csrA], Sinac_6711 [csrA], Sinac_6732 [csrA]) => Sinac_1778 [barA]
  Copper is linked to Sinac_6763 [cusS] (relation type not given)
  Sinac_6763 [cusS] -> Sinac_6762 [cusR] group (Sinac_6762 [cusR], Sinac_0424 [cusR], Sinac_0888 [cusR], Sinac_2112 [cusR]) (phosphorylation)
  Sinac_6762 [cusR] group => Sinac_2526 [cusB]/Sinac_2427 [cusB]; Sinac_2525 [cusA]
  Potassium cation -> Sinac_5539 [kdpD]
  Zinc cation/Lead is linked to Sinac_1279 [zraS] group (Sinac_1279 [zraS], Sinac_3565 [zraS], Sinac_1803 [zraS], Sinac_2375 [zraS]) (relation type not given)
  Sinac_1279 [zraS] group -> Sinac_2631 [zraR] (phosphorylation)
  Sinac_1278 [glnG] => Sinac_0840 [glnA]/Sinac_4895 [glnA]/Sinac_6086 [glnA]
  Sinac_2376 [atoC] group (Sinac_2376 [atoC], Sinac_3566 [atoC], Sinac_1478 [atoC], Sinac_2216 [atoC], Sinac_0177 [atoC]) => Sinac_6120 [ACAT]
  Sinac_5540 [kinB]/Sinac_6757 [kinB] -> Sinac_4685 [algB]/Sinac_6756 [algB] (phosphorylation)
  Sinac_1313 [rpoN] => Sinac_6506 [pilA]
  the complex of Sinac_0774 [cheA]/Sinac_3689 [cheA]/Sinac_0308 [cheA] + Sinac_0773 [mcp]/Sinac_3687 [mcp]/Sinac_0306 [mcp] + Sinac_3688 [cheW]/Sinac_0305 [cheW]/Sinac_0772 [cheW] -> Sinac_0775 [cheY]/Sinac_3686 [cheY]/Sinac_0311 [cheY]; Sinac_0770 [cheB] group (Sinac_0770 [cheB], Sinac_3685 [cheB], Sinac_0312 [cheB], Sinac_0283 [cheB]) (phosphorylation)
  Sinac_0770 [cheB] group -| Sinac_0773 [mcp]/Sinac_3687 [mcp]/Sinac_0306 [mcp] (demethylation)
  Sinac_0771 [cheR] group (Sinac_0771 [cheR], Sinac_3684 [cheR], Sinac_0284 [cheR], Sinac_0307 [cheR]) -> Sinac_0773 [mcp]/Sinac_3687 [mcp]/Sinac_0306 [mcp] (methylation)
  the complex of Sinac_4835 [wspA] + Sinac_4834 [wspB]/Sinac_4832 [wspD] + Sinac_4831 [wspE] -> Sinac_4830 [wspF] (phosphorylation)
  Sinac_4830 [wspF] -| Sinac_4835 [wspA] (demethylation)
  Sinac_4833 [wspC] -> Sinac_4835 [wspA] (methylation)
  Oxygen is linked to Sinac_5746 [fixL] (relation type not given)
  Sinac_1140 [flgM] -| Sinac_7408 [fliA]

Genes
  Sinac_5408: signal transduction histidine kinase [K07636; EC 2.7.13.3]
  Sinac_5403: response regulator with CheY-like receiver domain and winged-helix DNA-binding domain [K07657]
  Sinac_7219: response regulator with CheY-like receiver domain and winged-helix DNA-binding domain [K07658]
  Sinac_0276: Alkaline phosphatase [K01077; EC 3.1.3.1]
  Sinac_0891: phosphodiesterase/alkaline phosphatase D [K01113; EC 3.1.3.1]
  Sinac_7244: phosphodiesterase/alkaline phosphatase D [K01113; EC 3.1.3.1]
  Sinac_5407: phosphate binding protein [K02040]
  Sinac_4445: response regulator with CheY-like receiver domain and winged-helix DNA-binding domain [K07662]
  Sinac_4277: trypsin-like serine protease with C-terminal PDZ domain [K04771; EC 3.4.21.107]
  Sinac_1562: trypsin-like serine protease with C-terminal PDZ domain [K04771; EC 3.4.21.107]
  Sinac_0451: trypsin-like serine protease with C-terminal PDZ domain [K04771; EC 3.4.21.107]
  Sinac_6094: trypsin-like serine protease with C-terminal PDZ domain [K04771; EC 3.4.21.107]
  Sinac_5079: trypsin-like serine protease with C-terminal PDZ domain [K04771; EC 3.4.21.107]
  Sinac_5148: trypsin-like serine protease with C-terminal PDZ domain [K04771; EC 3.4.21.107]
  Sinac_6470: trypsin-like serine protease with C-terminal PDZ domain [K04771; EC 3.4.21.107]
  Sinac_7566: trypsin-like serine protease with C-terminal PDZ domain [K04771; EC 3.4.21.107]
  Sinac_6514: trypsin-like serine protease with C-terminal PDZ domain [K04771; EC 3.4.21.107]
  Sinac_6779: trypsin-like serine protease with C-terminal PDZ domain [K04771; EC 3.4.21.107]
  Sinac_0780: trypsin-like serine protease with C-terminal PDZ domain [K04771; EC 3.4.21.107]
  Sinac_0130: trypsin-like serine protease with C-terminal PDZ domain [K04771; EC 3.4.21.107]
  Sinac_6763: heavy metal sensor kinase [K07644; EC 2.7.13.3]
  Sinac_6762: heavy metal response regulator [K07665]
  Sinac_0424: response regulator with CheY-like receiver domain and winged-helix DNA-binding domain [K07665]
  Sinac_0888: response regulator with CheY-like receiver domain and winged-helix DNA-binding domain [K07665]
  Sinac_2112: response regulator with CheY-like receiver domain and winged-helix DNA-binding domain [K07665]
  Sinac_2526: membrane-fusion protein [K07798]
  Sinac_2427: membrane-fusion protein [K07798]
  Sinac_2525: putative silver efflux pump [K07787]
  Sinac_7408: RNA polymerase sigma factor, FliA/WhiG family [K02405]
  Sinac_5539: osmosensitive K+ channel His kinase sensor [K07646; EC 2.7.13.3]
  Sinac_5536: K+-transporting ATPase, KdpA [K01546]
  Sinac_5537: K+-transporting ATPase, B subunit [K01547; EC 7.2.2.6]
  Sinac_5538: K+-transporting ATPase, C subunit [K01548]
  Sinac_6887: uncharacterized protein required for cytochrome oxidase assembly [K02259; EC 1.17.99.9]
  Sinac_0002: chromosomal replication initiator protein DnaA [K02313]
  Sinac_0132: ATPase involved in DNA replication initiation [K02313]
  Sinac_1804: DNA-binding protein, excisionase family [K10697]
  Sinac_2876: metal-dependent hydrolase [K18353]
  Sinac_1234: Triphosphoribosyl-dephospho-CoA synthetase [K05966; EC 2.4.2.52]
  Sinac_4708: malic enzyme [K00027; EC 1.1.1.38]
  Sinac_6078: ABC-type Na+ transport system, ATPase component [K09697; EC 7.2.2.4]
  Sinac_6077: ABC-type Na+ efflux pump, permease component [K09696]
  Sinac_1778: signal transduction histidine kinase [K07678; EC 2.7.13.3]
  Sinac_2566: carbon storage regulator (could also regulate swarming and quorum sensing) [K03563]
  Sinac_1709: carbon storage regulator CsrA [K03563]
  Sinac_2533: carbon storage regulator CsrA [K03563]
  Sinac_5256: carbon storage regulator CsrA [K03563]
  Sinac_5257: carbon storage regulator (could also regulate swarming and quorum sensing) [K03563]
  Sinac_5351: carbon storage regulator (could also regulate swarming and quorum sensing) [K03563]
  Sinac_5402: carbon storage regulator (could also regulate swarming and quorum sensing) [K03563]
  Sinac_6711: carbon storage regulator CsrA [K03563]
  Sinac_6732: carbon storage regulator CsrA [K03563]
  Sinac_1247: Flp pilus assembly protein, pilin Flp [K02651]
  Sinac_1550: Flp pilus assembly protein, pilin Flp [K02651]
  Sinac_6027: Flp pilus assembly protein, pilin Flp [K02651]
  Sinac_1936: Flp pilus assembly protein CpaB [K02279]
  Sinac_6007: Flp pilus assembly protein, secretin CpaC [K02280]
  Sinac_1429: Flp pilus assembly protein, ATPase CpaE [K02282]
  Sinac_1937: Flp pilus assembly protein, ATPase CpaE [K02282]
  Sinac_1938: Flp pilus assembly protein, ATPase CpaF [K02283; EC 7.4.2.8]
  Sinac_1939: Flp pilus assembly protein TadB [K12510]
  Sinac_1940: Flp pilus assembly protein TadC [K12511]
  Sinac_2568: nitrogen regulatory protein PII [K04751]
  Sinac_1278: response regulator with CheY-like receiver, AAA-type ATPase, and DNA-binding domains [K07712]
  Sinac_0840: glutamine synthetase, type III [K01915; EC 6.3.1.2]
  Sinac_4895: glutamine synthetase [K01915; EC 6.3.1.2]
  Sinac_6086: glutamine synthetase, type I [K01915; EC 6.3.1.2]
  Sinac_1279: histidine kinase [K07709; EC 2.7.13.3]
  Sinac_3565: PAS domain S-box [K07709; EC 2.7.13.3]
  Sinac_1803: histidine kinase,HDOD domain-containing protein,histidine kinase [K07709; EC 2.7.13.3]
  Sinac_2375: signal transduction histidine kinase [K07709; EC 2.7.13.3]
  Sinac_2631: response regulator with CheY-like receiver, AAA-type ATPase, and DNA-binding domains [K07713]
  Sinac_2376: response regulator with CheY-like receiver, AAA-type ATPase, and DNA-binding domains [K07714]
  Sinac_3566: response regulator with CheY-like receiver, AAA-type ATPase, and DNA-binding domains [K07714]
  Sinac_1478: response regulator with CheY-like receiver, AAA-type ATPase, and DNA-binding domains [K07714]
  Sinac_2216: response regulator with CheY-like receiver, AAA-type ATPase, and DNA-binding domains [K07714]
  Sinac_0177: response regulator with CheY-like receiver, AAA-type ATPase, and DNA-binding domains [K07714]
  Sinac_6120: acetyl-CoA acetyltransferase [K00626; EC 2.3.1.9]
  Sinac_1313: RNA polymerase sigma-54 factor [K03092]
  Sinac_6506: prepilin-type N-terminal cleavage/methylation domain-containing protein [K02650]
  Sinac_5540: PAS domain S-box [K11383; EC 2.7.13.3]
  Sinac_6757: signal transduction histidine kinase [K11383; EC 2.7.13.3]
  Sinac_4685: response regulator with CheY-like receiver, AAA-type ATPase, and DNA-binding domains [K11384]
  Sinac_6756: response regulator with CheY-like receiver, AAA-type ATPase, and DNA-binding domains [K11384]
  Sinac_4492: Ni,Fe-hydrogenase I small subunit [K06282; EC 1.12.99.6]
  Sinac_4493: Ni,Fe-hydrogenase I large subunit [K06281; EC 1.12.99.6]
  Sinac_0771: methylase of chemotaxis methyl-accepting protein [K00575; EC 2.1.1.80]
  Sinac_3684: methylase of chemotaxis methyl-accepting protein [K00575; EC 2.1.1.80]
  Sinac_0284: methylase of chemotaxis methyl-accepting protein [K00575; EC 2.1.1.80]
  Sinac_0307: methylase of chemotaxis methyl-accepting protein [K00575; EC 2.1.1.80]
  Sinac_0773: methyl-accepting chemotaxis protein [K03406]
  Sinac_3687: methyl-accepting chemotaxis protein [K03406]
  Sinac_0306: methyl-accepting chemotaxis protein [K03406]
  Sinac_3688: chemotaxis signal transduction protein [K03408]
  Sinac_0305: chemotaxis signal transduction protein [K03408]
  Sinac_0772: chemotaxis signal transduction protein [K03408]
  Sinac_0774: chemotaxis protein histidine kinase-like protein [K03407; EC 2.7.13.3]
  Sinac_3689: chemotaxis protein histidine kinase-like protein [K03407; EC 2.7.13.3]
  Sinac_0308: chemotaxis protein histidine kinase-like protein [K03407; EC 2.7.13.3]
  Sinac_0775: response regulator with CheY-like receiver, AAA-type ATPase, and DNA-binding domains [K03413]
  Sinac_3686: response regulator containing a CheY-like receiver domain and a GGDEF domain [K03413]
  Sinac_0311: response regulator containing CheY-like receiver domain and AraC-type DNA-binding domain [K03413]
  Sinac_0770: chemotaxis response regulator containing a CheY-like receiver domain and a methylesterase domain [K03412; EC 3.1.1.61, 3.5.1.44]
  Sinac_3685: chemotaxis response regulator containing a CheY-like receiver domain and a methylesterase domain [K03412; EC 3.1.1.61, 3.5.1.44]
  Sinac_0312: chemotaxis response regulator containing a CheY-like receiver domain and a methylesterase domain [K03412; EC 3.1.1.61, 3.5.1.44]
  Sinac_0283: chemotaxis response regulator containing a CheY-like receiver domain and a methylesterase domain [K03412; EC 3.1.1.61, 3.5.1.44]
  Sinac_3430: methyl-accepting chemotaxis protein [K02660]
  Sinac_4833: methylase of chemotaxis methyl-accepting protein [K13486]
  Sinac_4835: methyl-accepting chemotaxis protein [K13487]
  Sinac_4834: chemotaxis signal transduction protein [K13488]
  Sinac_4832: chemotaxis signal transduction protein [K13489]
  Sinac_4831: chemotaxis protein histidine kinase-like protein [K13490]
  Sinac_4830: chemotaxis response regulator containing a CheY-like receiver domain and a methylesterase domain [K13491; EC 3.1.1.61]
  Sinac_2879: response regulator containing a CheY-like receiver domain and a GGDEF domain [K11355]
  Sinac_5746: histidine kinase [K14986; EC 2.7.13.3]
  Sinac_7271: cAMP-binding protein [K10914]
  Sinac_6679: cytochrome b subunit of the bc complex [K00412]
  Sinac_3513: cytochrome c, mono- and diheme variants family [K00406]
  Sinac_4610: cytochrome bd-type quinol oxidase, subunit 1 [K00425; EC 7.1.1.7]
  Sinac_4611: cytochrome bd-type quinol oxidase, subunit 2 [K00426; EC 7.1.1.7]
  Sinac_7167: RNA polymerase sigma factor, sigma-70 family [K01991]
  Sinac_1594: periplasmic protein involved in polysaccharide export [K01991]
  Sinac_6367: periplasmic protein involved in polysaccharide export [K01991]
  Sinac_3879: UDP-N-acetylglucosamine 2-epimerase [K01791; EC 5.1.3.14]
  Sinac_5449: UDP-N-acetylglucosamine 2-epimerase [K01791; EC 5.1.3.14]
  Sinac_1140: Anti-sigma-28 factor, FlgM [K02398]

This pathway is Two-component system - Singulisphaera acidiphila.
KEGG pathway saci02020
Class: Environmental Information Processing > Signal transduction
